Path2Models BMID000000140511: Glycosphingolipid biosynthesis - ganglio series
Organism: Taeniopygia guttata
18 reactions and 12 genes.
The model assigns no subsystems; reactions are grouped by the KEGG pathway of their KEGG reaction, so a group may be only a fragment of its pathway. Arrows are two-way because the pipeline did not curate directions.

reaction | equation | compartment | EC | gene rule | PMID
R05116 | alpha-Neu5Ac-(2->3)-beta-Gal-(1->3)-beta-GalNAc-(1->4)-[alpha-Neu5Ac-(2->8)-alpha-Neu5Ac-(2->3)]-beta-Gal-(1->4)-beta-Glc-(1<->1')-Cer + CMP ⇌ CMP-N-acetyl-beta-neuraminate + beta-Gal-(1->3)-beta-GalNAc-(1->4)-[alpha-Neu5Ac-(2->8)-alpha-Neu5Ac-(2->3)]-beta-Gal-(1->4)-beta-Glc-(1<->1')-Cer | intracellular | 2.4.99.4 | ST3GAL1 or ST3GAL2 | -
MNXR36245_i | CMP-N-acetyl-beta-neuraminate + alpha-N-acetylneuraminosyl-(2->8)-alpha-N-acetylneuraminosyl-(2->3)-beta-D-galactosyl-(1->4)-beta-D-glucosyl-(1<->1')-ceramide ⇌ CMP + alpha-Neu5Ac-(2->8)-alpha-Neu5Ac-(2->8)-alpha-Neu5Ac-(2->3)-beta-Gal-(1->4)-beta-Glc-(1->1')-Cer | intracellular | - | ST8SIA1 or ST8SIA5 | -
R05114 | CMP-N-acetyl-beta-neuraminate + alpha-Neu5Ac-(2->3)-beta-Gal-(1->3)-beta-GalNAc-(1->4)-[alpha-Neu5Ac-(2->8)-alpha-Neu5Ac-(2->3)]-beta-Gal-(1->4)-beta-Glc-(1<->1')-Cer ⇌ CMP + alpha-Neu5Ac-(2->8)-alpha-Neu5Ac-(2->3)-beta-Gal-(1->3)-beta-GalNAc-(1->4)-[alpha-Neu5Ac-(2->8)-alpha-Neu5Ac-(2->3)]-beta-Gal-(1->4)-beta-Glc-(1<->1')-Cer | intracellular | 2.4.99.- | ST8SIA5 | -
MNXR16388_i | CMP-N-acetyl-beta-neuraminate + alpha-Neu5Ac-(2->3)-beta-Gal-(1->3)-beta-GalNAc-(1->4)-[alpha-Neu5Ac-(2->8)-alpha-Neu5Ac-(2->3)]-beta-Gal-(1->4)-beta-Glc-(1<->1')-Cer ⇌ MNXM13317 + CMP | intracellular | - | ST6GALNAC6 or ST6GALNAC3 or ST6GALNAC5 or ST6GALNAC4 | -
MNXR48769_i | CMP-N-acetyl-beta-neuraminate + alpha-N-acetylneuraminosyl-(2->3)-beta-D-galactosyl-(1->3)-N-acetyl-beta-D-galactosaminyl-(1->4)-[alpha-N-acetylneuraminosyl-(2->3)]-beta-D-galactosyl-(1->4)-beta-D-glucosylceramide ⇌ MNXM13400 + CMP | intracellular | - | ST6GALNAC6 or ST6GALNAC3 or ST6GALNAC5 or ST6GALNAC4 | -
MNXR16394_i | CMP-N-acetyl-beta-neuraminate + MNXM7894 ⇌ MNXM13355 + CMP | intracellular | - | ST8SIA5 | -
MNXR16395_i | CMP-N-acetyl-beta-neuraminate + MNXM7894 ⇌ MNXM13385 + CMP | intracellular | - | ST6GALNAC3 or ST6GALNAC4 or ST6GALNAC6 or ST6GALNAC5 | -
CMP-N-acetylneuraminate:alpha-N-acetylneuraminyl-2,3-beta-D-galactoside alpha-2,8-N-acetylneuraminyltransferase | CMP-N-acetyl-beta-neuraminate + alpha-N-acetylneuraminyl-(2->3)-alpha-D-galactosyl-(1->4)-beta-D-glucosyl-(1<->1)-ceramide ⇌ CMP + alpha-N-acetylneuraminosyl-(2->8)-alpha-N-acetylneuraminosyl-(2->3)-beta-D-galactosyl-(1->4)-beta-D-glucosyl-(1<->1')-ceramide | intracellular | 2.4.99.8 | ST8SIA1 | -
CMP-N-acetylneuraminate:alpha-N-acetylneuraminyl-2,3-beta-D-galactoside alpha-2,8-N-acetylneuraminyltransferase | CMP-N-acetyl-beta-neuraminate + alpha-N-acetylneuraminosyl-(2->3)-beta-D-galactosyl-(1->3)-N-acetyl-beta-D-galactosaminyl-(1->4)-[alpha-N-acetylneuraminosyl-(2->3)]-beta-D-galactosyl-(1->4)-beta-D-glucosylceramide ⇌ CMP + alpha-Neu5Ac-(2->8)-alpha-Neu5Ac-(2->3)-beta-Gal-(1->3)-beta-GalNAc-(1->4)-[alpha-Neu5Ac-(2->3)]-beta-Gal-(1->4)-beta-Glc-(1<->1')-Cer | intracellular | 2.4.99.- | ST8SIA5 | -
CMP-N-acetylneuraminate:D-galactosyl-N-acetyl-D-galactosaminyl-(N-acetylneuraminyl)-D-galactosyl-D-glucosylceramide N-acetylneuraminyltransferase | beta-D-galactosyl-(1->3)-beta-D-N-acetyl-galactosaminyl-(1->4)-[alpha-N-acetylneuraminyl-(2->3)]-beta-D-galactosyl-(1->4)-beta-D-glucosyl-(1<->1')-ceramide + CMP-N-acetyl-beta-neuraminate ⇌ CMP + alpha-N-acetylneuraminosyl-(2->3)-beta-D-galactosyl-(1->3)-N-acetyl-beta-D-galactosaminyl-(1->4)-[alpha-N-acetylneuraminosyl-(2->3)]-beta-D-galactosyl-(1->4)-beta-D-glucosylceramide | intracellular | 2.4.99.2, 2.4.99.4 | ST3GAL1 or ST3GAL2 | -
CMP-N-acetylneuraminate:lactosylceramide alpha-2,3-N-acetylneuraminyltransferase | CMP-N-acetyl-beta-neuraminate + lactosyl-N-acylsphingosine ⇌ CMP + alpha-N-acetylneuraminyl-(2->3)-alpha-D-galactosyl-(1->4)-beta-D-glucosyl-(1<->1)-ceramide | intracellular | 2.4.99.9 | ST3GAL5 | -
N-Acetyl-D-galactosaminyl-(N-acetylneuraminyl)-D-galactosyl-D- glucosylceramide N-acetylhexosaminohydrolase | H2O + beta-D-GalNAc-(1->4)-[alpha-Neu5Ac-(2->3)]-beta-D-Gal-(1->4)-beta-D-Glc-(1<->1')-Cer ⇌ N-acetyl-D-galactosamine + alpha-N-acetylneuraminyl-(2->3)-alpha-D-galactosyl-(1->4)-beta-D-glucosyl-(1<->1)-ceramide | intracellular | 3.2.1.52 | HEXA or HEXB | -
(N-Acetylneuraminyl)-galactosylglucosylceramide N-acetylgalactosaminyltransferase | H(+) + UDP + beta-D-GalNAc-(1->4)-[alpha-Neu5Ac-(2->3)]-beta-D-Gal-(1->4)-beta-D-Glc-(1<->1')-Cer ⇌ UDP-N-acetyl-alpha-D-galactosamine + alpha-N-acetylneuraminyl-(2->3)-alpha-D-galactosyl-(1->4)-beta-D-glucosyl-(1<->1)-ceramide | intracellular | 2.4.1.165, 2.4.1.92 | HEXA or HEXB | -
MNXR16393_i | CMP-N-acetyl-beta-neuraminate + beta-D-Gal-(1->3)-beta-D-GalNAc-(1->4)-beta-D-Gal-(1->4)-beta-D-Glc-(1<->1')-Cer ⇌ CMP + MNXM7894 | intracellular | 2.4.99.4 | ST3GAL1 or ST3GAL2 | -
MNXR16392_i | CMP-N-acetyl-beta-neuraminate + MNXM9260 ⇌ MNXM13320 + CMP | intracellular | - | ST8SIA5 | -
MNXR16391_i | CMP-N-acetyl-beta-neuraminate + MNXM9302 ⇌ CMP + MNXM9260 | intracellular | - | ST3GAL1 or ST3GAL2 | -
D-Galactosyl-N-acetyl-D-galactosaminyl-(N-acetylneuraminyl)-D- galactosyl-D-glucosylceramide galactohydrolase | beta-D-galactosyl-(1->3)-beta-D-N-acetyl-galactosaminyl-(1->4)-[alpha-N-acetylneuraminyl-(2->3)]-beta-D-galactosyl-(1->4)-beta-D-glucosyl-(1<->1')-ceramide + H2O ⇌ D-galactopyranose + beta-D-GalNAc-(1->4)-[alpha-Neu5Ac-(2->3)]-beta-D-Gal-(1->4)-beta-D-Glc-(1<->1')-Cer | intracellular | 3.2.1.23 | GLB1 | -
UDPgalactose:N-acetyl-D-galactosaminyl-(N-acetylneuraminyl)-D-galactosyl-D-glucosyl-N-acylsphingosine beta-1,3-D-galactosyltransferase | H(+) + beta-D-galactosyl-(1->3)-beta-D-N-acetyl-galactosaminyl-(1->4)-[alpha-N-acetylneuraminyl-(2->3)]-beta-D-galactosyl-(1->4)-beta-D-glucosyl-(1<->1')-ceramide + UDP ⇌ UDP-alpha-D-galactose + beta-D-GalNAc-(1->4)-[alpha-Neu5Ac-(2->3)]-beta-D-Gal-(1->4)-beta-D-Glc-(1<->1')-Cer | intracellular | 2.4.1.62 | GLB1 | -

Genes: ST3GAL1, ST3GAL2, GLB1, HEXA, HEXB, ST8SIA1, ST8SIA5, ST6GALNAC6, ST6GALNAC3, ST6GALNAC5, ST6GALNAC4, ST3GAL5